# Carotenoid biosynthesis - Nonlabens ponticola
KEGG pathway noj00906
Organism: Nonlabens ponticola (Prokaryotes > Bacteria > Bacteroidota > Nonlabens)
Genes are placed on KEGG's reference pathway by orthology. The organism may not use every step.
Only part of this genome's gene assignments is listed here.
Class: Metabolism > Metabolism of terpenoids and polyketides

## Zeaxanthin biosynthesis, lycopene => beta-carotene => zeaxanthin (module M01045, complete in this genome)
Step 1: Lycopene <=> gamma-Carotene (R05341, EC 5.5.1.19). Catalysed by lycopene beta-cyclase: EJ995_11900.
Step 2: gamma-Carotene <=> beta-Carotene (R03824, EC 5.5.1.19). Catalysed by lycopene beta-cyclase: EJ995_11900.
Step 3: beta-Carotene => beta-Cryptoxanthin. Reaction R07558.
Step 4: beta-Cryptoxanthin => Zeaxanthin. Reaction R07559.

## Further reactions
- 15-cis-Phytoene => all-trans-Phytofluene. 15-cis-Phytoene + Acceptor <=> all-trans-Phytofluene + Reduced acceptor (R09692, EC 1.3.99.28, 1.3.99.29, 1.3.99.31). Catalysed by phytoene desaturase: crtI (EJ995_11875).
- all-trans-Phytofluene => all-trans-zeta-Carotene. all-trans-Phytofluene + Acceptor <=> all-trans-zeta-Carotene + Reduced acceptor (R04787, EC 1.3.99.28, 1.3.99.29, 1.3.99.31). Catalysed by phytoene desaturase: crtI.
- all-trans-zeta-Carotene => all-trans-Neurosporene. all-trans-zeta-Carotene + Reduced acceptor + Oxygen <=> all-trans-Neurosporene + 2 H2O + Acceptor (R04798, EC 1.3.99.26, 1.3.99.28, 1.3.99.31). Catalysed by phytoene desaturase: crtI.
- all-trans-Neurosporene => Lycopene. all-trans-Neurosporene + Reduced acceptor + Oxygen <=> Lycopene + Acceptor + 2 H2O (R04800, EC 1.3.99.26, 1.3.99.31). Catalysed by phytoene desaturase: crtI.
- 4,4'-Diaponeurosporen-4-al => 4,4'-Diaponeurosporenic acid. 4,4'-Diaponeurosporen-4-al + Reduced acceptor + Oxygen <=> 4,4'-Diaponeurosporenic acid + Acceptor + H2O (R09728, EC 1.2.99.-). Catalysed by diapolycopene oxygenase: crtI (EJ995_11890).
- delta-Carotene <=> alpha-Carotene (R06962, EC 5.5.1.19). Catalysed by lycopene beta-cyclase: EJ995_11900.
- all-trans-Neurosporene <=> beta-Zeacarotene (R04801, EC 5.5.1.19). Catalysed by lycopene beta-cyclase: EJ995_11900.
- beta-Zeacarotene <=> 7,8-Dihydro-beta-carotene (R07856, EC 5.5.1.19). Catalysed by lycopene beta-cyclase: EJ995_11900.
- 4,4'-Diaponeurosporene => 4,4'-Diaponeurosporenic acid. 4,4'-Diaponeurosporene + 3 Reduced acceptor + 3 Oxygen <=> 4,4'-Diaponeurosporenic acid + 3 Acceptor + 4 H2O (R07654). Catalysed by diapolycopene oxygenase: crtI.
- 4,4'-Diapolycopene => 4,4'-Diapolycopenedial. 4,4'-Diapolycopene + 4 Reduced acceptor + 4 Oxygen <=> 4,4'-Diapolycopenedial + 4 Acceptor + 6 H2O (R09671, EC 1.14.99.44). Catalysed by diapolycopene oxygenase: crtI.

## Modules complete in this genome
- Zeaxanthin biosynthesis, lycopene => beta-carotene => zeaxanthin (M01045)
